A KEGG organism pathway
Organism: Paenibacillus cellulosilyticus (Prokaryotes > Bacteria > Bacilli > Paenibacillus)
Genes are placed on KEGG's reference pathway by orthology. The organism may not use every step.

Genes:
  secD (HUB94_19295): protein translocase subunit SecD [K12257]
  secE (HUB94_26490): preprotein translocase subunit SecE [K03073]
  secG (HUB94_03790): preprotein translocase subunit SecG [K03075]
  secY (HUB94_26300): preprotein translocase subunit SecY [K03076]
  yajC (HUB94_19325): preprotein translocase subunit YajC [K03210]
  yidC (HUB94_00830): membrane protein insertase YidC [K03217]
  yidC (HUB94_29480): membrane protein insertase YidC [K03217]
  secA (HUB94_26875): preprotein translocase subunit SecA [K03070; EC 7.4.2.8]
  ftsY (HUB94_18905): signal recognition particle-docking protein FtsY [K03110]
  ffh (HUB94_18895): signal recognition particle protein [K03106; EC 3.6.5.4]
  tatA (HUB94_16155): twin-arginine translocase TatA/TatE family subunit [K03116]
  HUB94_23560: twin-arginine translocase TatA/TatE family subunit [K03116]
  tatC (HUB94_16160): twin-arginine translocase subunit TatC [K03118]
  tatC (HUB94_23555): twin-arginine translocase subunit TatC [K03118]

The pathway described above: Bacterial secretion system - Paenibacillus cellulosilyticus
KEGG pathway pcel03070
Class: Environmental Information Processing > Membrane transport
